Photosynthesis > calvin cycle > sedoheptulose-1,7-bisphosphatase
Setaria italica, MapMan bin assignment (PLAZA 5.0)

Identifier: 1.2.8
Parent bin: Photosynthesis > calvin cycle

Genes assigned to this bin (1):
- Seita.5G384700
